# Homologous recombination - Leadbettera azotonutricia
KEGG pathway taz03440
Organism: Leadbettera azotonutricia (Prokaryotes > Bacteria > Spirochaetota > Leadbettera)
Projected from a reference pathway through KEGG orthologs, so not all of it need apply to this organism.
Class: Genetic Information Processing > Replication and repair

Genes:
recJ (TREAZ_1212): single-stranded-DNA-specific exonuclease RecJ [K07462; EC 3.1.-.-]
TREAZ_0631: single-stranded DNA-binding protein [K03111]
TREAZ_2243: single-strand DNA binding protein family [K03111]
TREAZ_2337: DNA replication and repair protein RecF [K03629]
recO (TREAZ_1210): DNA repair protein RecO [K03584]
recR (TREAZ_1794): recombination protein RecR [K06187]
recA (TREAZ_0514): RecA protein [K03553]
TREAZ_2726: DNA-directed DNA polymerase [K02335; EC 2.7.7.7]
ruvA (TREAZ_0477): holliday junction DNA helicase RuvA [K03550]
ruvB (TREAZ_0478): holliday junction DNA helicase RuvB [K03551; EC 5.6.2.4]
ruvC (TREAZ_0473): crossover junction endodeoxyribonuclease RuvC [K01159; EC 3.1.21.10]
TREAZ_0390: putative transcriptional regulator [K03655; EC 5.6.2.4]
TREAZ_0667: ATP-dependent DNA helicase [K03655; EC 5.6.2.4]
recG (TREAZ_3099): ATP-dependent DNA helicase RecG [K03655; EC 5.6.2.4]
TREAZ_3101: DNA polymerase III subunit alpha [K02337; EC 2.7.7.7]
dnaN (TREAZ_2338): DNA polymerase III, beta subunit [K02338; EC 2.7.7.7]
dnaX (TREAZ_1792): DNA polymerase III, subunits gamma and tau [K02343; EC 2.7.7.7]
holA (TREAZ_1347): DNA polymerase III, delta subunit [K02340; EC 2.7.7.7]
TREAZ_0939: DNA polymerase III, epsilon subunit [K02342; EC 2.7.7.7]
priA (TREAZ_0754): primosomal protein N' [K04066; EC 5.6.2.4]
